Organism: Panicum hallii
Source: MapMan bin assignment (PLAZA 5.0)

Genes assigned to this bin (1):
- Pahal.1G016200

MapMan bin: Multi-process regulation > circadian clock system > circadian clock regulator (FIO1)
Identifier: 27.1.8
Parent bin: Multi-process regulation > circadian clock system
